NAD biosynthesis in Erysipelothrix rhusiopathiae Fujisawa

Genome GCF_000270085.1 (Erysipelotrichia); 4 of 9 orthologous groups present.

- PncB, Nicotinate phosphoribosyltransferase (COG1488; EC 6.3.4.21): ERH_RS05060 (WP_013853048.1, 482 aa)
  5-phospho-alpha-D-ribose 1-diphosphate + nicotinate + ATP + H2O = nicotinate beta-D-ribonucleotide + ADP + phosphate + diphosphate
- NadD, Nicotinate mononucleotide adenylyltransferase (COG1057; EC 2.7.7.18): ERH_RS04715 (WP_003773768.1, 336 aa)
  nicotinate beta-D-ribonucleotide + ATP + H(+) = deamido-NAD(+) + diphosphate
- NadE, NAD+ synthase (COG0171; EC 6.3.1.5): ERH_RS00495 (WP_013852445.1, 584 aa)
  deamido-NAD(+) + NH4(+) + ATP = AMP + diphosphate + NAD(+) + H(+)
- PncC, Nicotinamide mononucleotide deamidase (COG1546; EC 3.5.1.42): ERH_RS04275 (WP_013852955.1, 413 aa)
  beta-nicotinamide D-ribonucleotide + H2O = nicotinate beta-D-ribonucleotide + NH4(+)
Not found in this genome: NadB (COG0029), NadA (COG0379), NadC (COG0157), NadR (COG1056), NadR3 (COG3172)
